# Cell cycle organisation > mitosis and meiosis > chromatin condensation > condensin II complex > component CAP-D2B

Organism: Oryza brachyantha
Source: MapMan bin assignment (PLAZA 5.0)

Genes assigned to this bin (1):
- OB12G22150

Identifier: 13.3.1.3.1
Parent bin: Cell cycle organisation > mitosis and meiosis > chromatin condensation > condensin II complex
